Valine, leucine and isoleucine biosynthesis - Taurulus bubalis (long-spined sea-scorpion)
KEGG pathway tbu00290
Organism: Taurulus bubalis (long-spined sea-scorpion)
Genes are placed on KEGG's reference pathway by orthology. The organism may not use every step.
Only part of this genome's gene assignments is listed here.
Class: Metabolism > Amino acid metabolism

[Reactions]
- L-Threonine => 2-Oxobutanoate. L-Threonine <=> 2-Oxobutanoate + Ammonia (R00996, EC 4.3.1.19). Catalysed by threonine dehydratase: LOC306746812 (306746812).
